Organism: Lotus japonicus
Source: MapMan bin assignment (MapMan store resource 543)

Genes assigned to this bin (9):
lotjagi1g1v0497400 lotjagi1g1v0701200 lotjagi1g1v0786900 lotjagi1g1v0787000 lotjagi1g1v0787100 lotjagi2g1v0075400 lotjagi3g1v0219600 lotjagi4g1v0194800 lotjagi5g1v0205400

MapMan bin: Cell wall organisation > cutin and suberin > cutin polyester biosynthesis > cutin synthase (CD)
Identifier: 21.9.5.2
Parent bin: Cell wall organisation > cutin and suberin > cutin polyester biosynthesis
